Organism: Kaustia mangrovi. Proteins placed by automatic annotation (unreviewed entries).

Member: phenylacetate--CoA ligase (EC 6.2.1.30). Genes: paaF (HW532_16755, A0A7S8C6B8)
  2-phenylacetate + ATP + CoA = phenylacetyl-CoA + AMP + diphosphate [RHEA:20956]

Pathway: phenylacetate degradation (aromatic compound metabolism) in Kaustia mangrovi.
